Phospholipid metabolism in Myxacorys almedinensis A

Class: Lipid metabolism. Proteins placed by automatic annotation (unreviewed entries).

Member: acyl phosphate:glycerol-3-phosphate acyltransferase (EC 2.3.1.275). Genes: plsY (GS601_18135, A0A8J7Z381)
  an acyl phosphate + sn-glycerol 3-phosphate = a 1-acyl-sn-glycero-3-phosphate + phosphate [RHEA:34075]
Member: phosphate acyltransferase (EC 2.3.1.274). Genes: plsX (GS601_07245, A0A8J7Z624)
  a fatty acyl-[ACP] + phosphate = an acyl phosphate + holo-[ACP] [RHEA:42292]
